Molybdopterin biosynthesis in Jezberella montanilacus

Class: Cofactor biosynthesis. Proteins placed by automatic annotation (unreviewed entries).

Member: molybdopterin synthase (EC 2.8.1.12). Genes: BCM14_2128 (A0A2T0XFF4)
  2 [molybdopterin-synthase sulfur-carrier protein]-C-terminal-Gly-aminoethanethioate + cyclic pyranopterin phosphate + H2O = molybdopterin + 2 [molybdopterin-synthase sulfur-carrier protein]-C-terminal Gly-Gly + 2 H(+) [RHEA:26333]
Member: molybdopterin adenylyltransferase (EC 2.7.7.75). Genes: BCM14_0030 (A0A2T0XRF1)
  molybdopterin + ATP + H(+) = adenylyl-molybdopterin + diphosphate [RHEA:31331]
Member: molybdopterin molybdotransferase (EC 2.10.1.1). Genes: BCM14_2126 (A0A2T0XFE3)
  adenylyl-molybdopterin + molybdate = Mo-molybdopterin + AMP + H(+) [RHEA:35047]
Member: GTP 3',8-cyclase (EC 4.1.99.22). Genes: moaA (BCM14_2125, A0A2T0XFE0)
  GTP + AH2 + S-adenosyl-L-methionine = (8S)-3',8-cyclo-7,8-dihydroguanosine 5'-triphosphate + 5'-deoxyadenosine + L-methionine + A + H(+) [RHEA:49576]
Member: cyclic pyranopterin monophosphate synthase (EC 4.6.1.17). Genes: moaC (BCM14_2130, A0A2T0XFE1)
  (8S)-3',8-cyclo-7,8-dihydroguanosine 5'-triphosphate = cyclic pyranopterin phosphate + diphosphate [RHEA:49580]
